Protein modification > lipidation > Cys-linked S-acylation > acyl-protein thioesterase (APT)
Arabidopsis thaliana, MapMan bin assignment (MapMan store resource 532)

Identifier: 18.3.3.7
Parent bin: Protein modification > lipidation > Cys-linked S-acylation

Genes assigned to this bin (7):
AT1G47780 AT1G52700 AT1G51300 AT1G47786 AT1G52695 AT5G20060 AT3G15650
